Thiamine metabolism in Lactobacillus salivarius ERR2221323
Subsystem of AGORA2 Lactobacillus salivarius ERR2221323, a genome-scale metabolic model of Lactobacillus salivarius ERR2221323, version 2.01. It holds 4 reactions and 4 genes.
Reactions are grouped by the subsystem they have in other AGORA2 strains.

- 4-Amino-5-hydroxymethyl-2-methylpyrimidine + ATP → 4-Amino-2-methyl-5-phosphomethylpyrimidine + ADP + H+ in the cytoplasm. hydroxymethylpyrimidine kinase (ATP) (EC 2.7.1.49), encoded by ERR2221323.contigs.RAST.CDS.622.
- 4-Amino-2-methyl-5-phosphomethylpyrimidine + ATP → 2-Methyl-4-amino-5-hydroxymethylpyrimidine diphosphate + ADP in the cytoplasm. phosphomethylpyrimidine kinase (EC 2.7.4.7), encoded by ERR2221323.contigs.RAST.CDS.622.
- ATP + L-cysteine + 1-deoxy-D-xylulose 5-phosphate + L-tyrosine → 4-Hydroxy-benzyl alcohol + 4-Methyl-5-(2-phosphoethyl)-thiazole + L-alanine + AMP + CO2 + H2O + H+ + Diphosphate in the cytoplasm. thiazole phosphate synthesis, encoded by unknown genes and (ERR2221323.contigs.RAST.CDS.1893 or ERR2221323.contigs.RAST.CDS.1557).
- ATP + Thiamin → AMP + H+ + Thiamine diphosphate in the cytoplasm. Thiamin Pyrophosphokinase (Ec 2.7.6.2), encoded by ERR2221323.contigs.RAST.CDS.1147.